1206721.4 (emmamglass/ProbioticsAndWomensHealth): Polycyclic aromatic hydrocarbon degradation
Organism: Nocardia asiatica NBRC 100129
4 reactions and 9 genes.
The model file names no subsystems; reactions are grouped by the subsystem or pathway that their identifiers have in BiGG, VMH, KEGG or MetaCyc, so a group may be only a fragment of its pathway.
Gene identifiers with a prefix, such as rhz:RHPLAN_08190, appear to be sequence matches in KEGG and can belong to other species.

- 1-Hydroxy-2-naphthoate + NADH + O2 + 2 H+ => 1,2-Naphthalenediol + H2O + NAD + CO2 in the cytosol. 1-Hydroxy-2-Naphthoate,Nadh:Oxygen Oxidoreductase (2-Hydroxylating, Decarboxylating) (EC 1.14.13.1, 1.14.13.135), encoded by rhz:RHPLAN_08190 or kphy:AOZ06_25570 or prv:G7070_14445 or noz:DMB37_30695 or ntp:CRH09_31030.
- 2,3-Dihydroxy-2'-carboxybiphenyl + O2 => 2-Hydroxy-6-oxo-6-(2-carboxyphenyl)-hexa-2,4-dienoate + H+ in the cytosol. rxn07608 (EC 1.13.-.-), encoded by ag:BAC75997.
- Phthalate + NADH + O2 + H+ => Phthalate-4,5-cis-dihydrodiol + NAD in the cytosol. Phthalate,NADH:oxygen oxidoreductase (4,5-hydroxylating) (EC 1.14.12.7), encoded by pos:DT070_20430 or masw:AM586_27430.
- NADH + O2 + H+ + Phthalate => Phthalate 3,4-cis-dihydrodiol + NAD in the cytosol. R09227 (EC 1.14.12.-), encoded by mrh:MycrhN_3146.

Genes: rhz:RHPLAN_08190, kphy:AOZ06_25570, prv:G7070_14445, noz:DMB37_30695, ntp:CRH09_31030, ag:BAC75997, pos:DT070_20430, masw:AM586_27430, mrh:MycrhN_3146